Terpenoid backbone biosynthesis - Nitrosopumilus oxyclinae
KEGG pathway nox00900
Organism: Nitrosopumilus oxyclinae (Prokaryotes > Archaea > Nitrososphaerota > Nitrosopumilus)
Projected from a reference pathway through KEGG orthologs, so not all of it need apply to this organism.
Class: Metabolism > Metabolism of terpenoids and polyketides

Terpenoids, also known as isoprenoids, are a large class of natural products consisting of isoprene (C5) units. There are two biosynthetic pathways, the mevalonate pathway and the non-mevalonate pathway or the MEP/DOXP pathway, for the terpenoid building blocks: isopentenyl diphosphate (IPP) and dimethylallyl diphosphate (DMAPP). The action of prenyltransferases then generates higher-order building blocks: geranyl diphosphate (GPP), farsenyl diphosphate (FPP), and geranylgeranyl diphosphate (GGPP), which are the precursors of monoterpenoids (C10), sesquiterpenoids (C15), and diterpenoids (C20), respectively. Condensation of these building blocks gives rise to the precursors of sterols (C30) and carotenoids (C40). The MEP/DOXP pathway is absent in higher animals and fungi, but in green plants the MEP/DOXP and mevalonate pathways co-exist in separate cellular compartments. The MEP/DOXP pathway, operating in the plastids, is responsible for the formation of essential oil monoterpenes and linalyl acetate, some sesquiterpenes, diterpenes, and carotenoids and phytol. The mevalonate pathway, operating in the cytosol, gives rise to triterpenes, sterols, and most sesquiterpenes.

C5 isoprenoid biosynthesis, mevalonate pathway, archaea (module M00849, complete in this genome):
(1) Acetyl-CoA <=> Acetoacetyl-CoA. 2 Acetyl-CoA <=> CoA + Acetoacetyl-CoA (R00238, EC 2.3.1.9). Catalysed by acetyl-CoA C-acetyltransferase: C5F49_04570, C5F49_08435.
(2) Acetoacetyl-CoA + Acetyl-CoA => (S)-3-Hydroxy-3-methylglutaryl-CoA. (S)-3-Hydroxy-3-methylglutaryl-CoA + CoA <=> Acetyl-CoA + H2O + Acetoacetyl-CoA (R01978, EC 2.3.3.10). Catalysed by hydroxymethylglutaryl-CoA synthase: C5F49_04665.
(3) (S)-3-Hydroxy-3-methylglutaryl-CoA <=> (R)-Mevalonate. (R)-Mevalonate + CoA + 2 NAD+ <=> (S)-3-Hydroxy-3-methylglutaryl-CoA + 2 NADH + 2 H+ (R02081, EC 1.1.1.88). Catalysed by hydroxymethylglutaryl-CoA reductase: C5F49_08060.
(4) (R)-Mevalonate => (R)-5-Phosphomevalonate. ATP + (R)-Mevalonate <=> ADP + (R)-5-Phosphomevalonate (R02245, EC 2.7.1.36). Catalysed by mevalonate kinase: mvk (C5F49_01680).
(5) (R)-5-Phosphomevalonate => trans-Anhydromevalonate 5-phosphate. (R)-5-Phosphomevalonate <=> trans-Anhydromevalonate 5-phosphate + H2O (R12894, EC 4.2.1.182). Catalysed by phosphomecalonate degydratase small subunit: C5F49_00260; phosphomecalonate degydratase large subunit: C5F49_00265.
(6) trans-Anhydromevalonate 5-phosphate => Isopentenyl phosphate. trans-Anhydromevalonate 5-phosphate <=> Isopentenyl phosphate + CO2 (R12895, EC 4.1.1.126). Catalysed by flavin prenyltransferase: C5F49_04980; anhydromevalonate phosphate decarboxylase: C5F49_08260.
(7) From the product of step 3: (R)-Mevalonate => (R)-Mevalonate 3-phosphate. Reaction R10779. No gene is listed for this step.
(8) (R)-Mevalonate 3-phosphate => (R)-Mevalonate 3,5-bisphosphate. Reaction R10780. No gene is listed for this step.
(9) (R)-Mevalonate 3,5-bisphosphate => Isopentenyl phosphate. Reaction R10781. No gene is listed for this step.
(10) Isopentenyl phosphate => Isopentenyl diphosphate. ATP + Isopentenyl phosphate <=> ADP + Isopentenyl diphosphate (R10093, EC 2.7.4.26). Catalysed by isopentenyl phosphate kinase: C5F49_01675.
(11) Isopentenyl diphosphate <=> Dimethylallyl diphosphate (R01123, EC 5.3.3.2). Catalysed by isopentenyl-diphosphate Delta-isomerase: C5F49_01670.

C10-C20 isoprenoid biosynthesis, bacteria (module M00364, complete in this genome):
(1) Dimethylallyl diphosphate + Isopentenyl diphosphate => Geranyl diphosphate. Dimethylallyl diphosphate + Isopentenyl diphosphate <=> Diphosphate + Geranyl diphosphate (R01658, EC 2.5.1.1). Catalysed by geranylgeranyl diphosphate synthase, type I: C5F49_01665.
(2) Geranyl diphosphate + Isopentenyl diphosphate => trans,trans-Farnesyl diphosphate. Geranyl diphosphate + Isopentenyl diphosphate <=> Diphosphate + trans,trans-Farnesyl diphosphate (R02003, EC 2.5.1.10). Catalysed by geranylgeranyl diphosphate synthase, type I: C5F49_01665.
(3) trans,trans-Farnesyl diphosphate + Isopentenyl diphosphate => Geranylgeranyl diphosphate. trans,trans-Farnesyl diphosphate + Isopentenyl diphosphate <=> Diphosphate + Geranylgeranyl diphosphate (R02061, EC 2.5.1.29). Catalysed by geranylgeranyl diphosphate synthase, type I: C5F49_01665.

Further reactions:
  trans,trans-Farnesyl diphosphate => all-trans-Octaprenyl diphosphate. trans,trans-Farnesyl diphosphate + 5 Isopentenyl diphosphate <=> all-trans-Octaprenyl diphosphate + 5 Diphosphate (R09248, EC 2.5.1.90). Catalysed by octaprenyl-diphosphate synthase: C5F49_01525.
  Geranylgeranyl diphosphate => tritrans,heptacis-Undecaprenyl diphosphate. Geranylgeranyl diphosphate + 7 Isopentenyl diphosphate <=> 7 Diphosphate + tritrans,heptacis-Undecaprenyl diphosphate (R09730, EC 2.5.1.89). Catalysed by tritrans,polycis-undecaprenyl-diphosphate synthase [geranylgeranyl-diphosphate specific]: uppS (C5F49_07395).

Modules complete in this genome:
  C10-C20 isoprenoid biosynthesis, bacteria (M00364)
  C10-C20 isoprenoid biosynthesis, archaea (M00365)
  C5 isoprenoid biosynthesis, mevalonate pathway, archaea (M00849)
